# Porphyrin metabolism - Prauserella marina
KEGG pathway pmad00860
Organism: Prauserella marina (Prokaryotes > Bacteria > Actinomycetota > Prauserella)
Derived from the reference map by orthology, which does not show that the pathway is active here.
Class: Metabolism > Metabolism of cofactors and vitamins

Porphyrins are a group of chemical compounds with the backbone ring structure consisting of four linked pyrrole units. Metal complexes of porphyrins, as well as those of corrinoids with the one-carbon shorter ring structure, play important biological roles. They include iron-containing heme, magnesium-containing chlorophyll, nickel-containing coenzyme F430 and cobalt-containing cobamide (such as vitamin B12 coenzyme) as shown in this map.

## Cobalamin biosynthesis, cobyrinate a,c-diamide => cobalamin (module M00122, complete in this genome)
Step 1: Cob(II)yrinate a,c diamide => Adenosyl cobyrinate a,c diamide. 2 ATP + 2 Cob(II)yrinate a,c diamide + [Reduced NADPH---hemoprotein reductase] <=> 2 Triphosphate + 2 Adenosyl cobyrinate a,c diamide + [Oxidized NADPH---hemoprotein reductase] (R12184, EC 2.5.1.17). Catalysed by cob(I)alamin adenosyltransferase: BAY61_25445; cob(I)alamin adenosyltransferase: BAY61_06105.
Step 2: Adenosyl cobyrinate a,c diamide => Adenosyl cobyrinate hexaamide. Adenosyl cobyrinate a,c diamide + 4 L-Glutamine + 4 ATP + 4 H2O <=> Adenosyl cobyrinate hexaamide + 4 L-Glutamate + 4 Orthophosphate + 4 ADP (R05225, EC 6.3.5.10). Catalysed by adenosylcobyric acid synthase: BAY61_07190.
Step 3: Adenosyl cobyrinate hexaamide => Adenosyl cobinamide. ATP + Adenosyl cobyrinate hexaamide + (R)-1-Aminopropan-2-ol <=> ADP + Orthophosphate + Adenosyl cobinamide (R07302, EC 6.3.1.10). Catalysed by adenosylcobinamide-phosphate synthase: BAY61_04430, BAY61_06140.
Step 4: Adenosyl cobinamide => Adenosyl cobinamide phosphate. Adenosyl cobinamide + ATP <=> Adenosyl cobinamide phosphate + ADP (R05221, EC 2.7.1.156). Catalysed by adenosylcobinamide kinase / adenosylcobinamide-phosphate guanylyltransferase: BAY61_06135. Alternatively: Adenosyl cobinamide + GTP <=> Adenosyl cobinamide phosphate + GDP (R06558, EC 2.7.1.156). Catalysed by adenosylcobinamide kinase / adenosylcobinamide-phosphate guanylyltransferase: BAY61_06135.
- Alternative to steps 3-4: Adenosyl cobyrinate hexaamide => Adenosyl cobinamide phosphate. Adenosyl cobyrinate hexaamide + D-1-Aminopropan-2-ol O-phosphate + ATP <=> Adenosyl cobinamide phosphate + ADP + Orthophosphate (R06529, EC 6.3.1.10). Catalysed by adenosylcobinamide-phosphate synthase: BAY61_04430, BAY61_06140.
Step 5: Adenosyl cobinamide phosphate => Adenosine-GDP-cobinamide. Adenosyl cobinamide phosphate + GTP <=> Adenosine-GDP-cobinamide + Diphosphate (R05222, EC 2.7.7.62). Catalysed by adenosylcobinamide kinase / adenosylcobinamide-phosphate guanylyltransferase: BAY61_06135.
Step 6: New starting compound: Dimethylbenzimidazole => N1-(5-Phospho-alpha-D-ribosyl)-5,6-dimethylbenzimidazole. Nicotinate D-ribonucleotide + Dimethylbenzimidazole <=> Nicotinate + N1-(5-Phospho-alpha-D-ribosyl)-5,6-dimethylbenzimidazole + H+ (R04148, EC 2.4.2.21). Catalysed by nicotinate-nucleotide--dimethylbenzimidazole phosphoribosyltransferase: BAY61_06130, BAY61_07505.
Step 7: N1-(5-Phospho-alpha-D-ribosyl)-5,6-dimethylbenzimidazole => alpha-Ribazole. N1-(5-Phospho-alpha-D-ribosyl)-5,6-dimethylbenzimidazole + H2O <=> alpha-Ribazole + Orthophosphate (R04594, EC 3.1.3.73). Catalysed by ribonuclease H / adenosylcobalamin/alpha-ribazole phosphatase: BAY61_04460.
Step 8: Adenosine-GDP-cobinamide + alpha-Ribazole => Cobamide coenzyme. Cobamide coenzyme + GMP <=> Adenosine-GDP-cobinamide + alpha-Ribazole (R05223, EC 2.7.8.26). Catalysed by adenosylcobinamide-GDP ribazoletransferase: BAY61_06125.

## Heme biosynthesis, bacteria, glutamyl-tRNA => coproporphyrin III => heme (module M00926, complete in this genome)
Step 1: L-Glutamyl-tRNA(Glu) => (S)-4-Amino-5-oxopentanoate. L-Glutamyl-tRNA(Glu) + NADPH + H+ <=> (S)-4-Amino-5-oxopentanoate + tRNA(Glu) + NADP+ (R04109, EC 1.2.1.70). Catalysed by glutamyl-tRNA reductase: BAY61_01990.
Step 2: (S)-4-Amino-5-oxopentanoate => 5-Aminolevulinate. 5-Aminolevulinate <=> (S)-4-Amino-5-oxopentanoate (R02272, EC 5.4.3.8). Catalysed by glutamate-1-semialdehyde 2,1-aminomutase: BAY61_02030, BAY61_02305, BAY61_13085, BAY61_22895.
Step 3: 5-Aminolevulinate => Porphobilinogen. 2 5-Aminolevulinate <=> Porphobilinogen + 2 H2O (R00036, EC 4.2.1.24). Catalysed by porphobilinogen synthase: BAY61_02010.
Step 4: Porphobilinogen => Hydroxymethylbilane. 4 Porphobilinogen + H2O <=> Hydroxymethylbilane + 4 Ammonia (R00084, EC 2.5.1.61). Catalysed by hydroxymethylbilane synthase: BAY61_01995.
Step 5: Hydroxymethylbilane => Uroporphyrinogen III. Hydroxymethylbilane <=> Uroporphyrinogen III + H2O (R03165, EC 4.2.1.75). Catalysed by uroporphyrinogen-III synthase: BAY61_04340, BAY61_04365; uroporphyrinogen III methyltransferase / synthase: BAY61_02000.
Step 6: Uroporphyrinogen III => Coproporphyrinogen III. Uroporphyrinogen III <=> Coproporphyrinogen III + 4 CO2 (R03197, EC 4.1.1.37). Catalysed by uroporphyrinogen decarboxylase: BAY61_11305.
Step 7: Coproporphyrinogen III => Coproporphyrin III. Coproporphyrinogen III + 3 Oxygen <=> Coproporphyrin III + 3 Hydrogen peroxide (R04178, EC 1.3.3.15). Catalysed by protoporphyrinogen/coproporphyrinogen III oxidase: BAY61_11310.
Step 8: Coproporphyrin III => Fe-coproporphyrin III. Fe-coproporphyrin III + 2 H+ <=> Coproporphyrin III + Fe2+ (R11329, EC 4.99.1.9). Catalysed by protoporphyrin/coproporphyrin ferrochelatase: BAY61_17075.
Step 9: Fe-coproporphyrin III => Heme. Fe-coproporphyrin III + 2 Hydrogen peroxide <=> Heme + 2 CO2 + 4 H2O (R11522, EC 1.3.98.5). Catalysed by hydrogen peroxide-dependent heme synthase: BAY61_11315.

## Siroheme biosynthesis, glutamyl-tRNA => siroheme (module M00846, complete in this genome)
Step 1: L-Glutamyl-tRNA(Glu) => (S)-4-Amino-5-oxopentanoate. Reaction R04109 (BAY61_01990), as in step 1 of module M00926.
Step 2: (S)-4-Amino-5-oxopentanoate => 5-Aminolevulinate. Reaction R02272 (BAY61_02030, BAY61_02305, BAY61_13085, BAY61_22895), as in step 2 of module M00926.
Step 3: 5-Aminolevulinate => Porphobilinogen. Reaction R00036 (BAY61_02010), as in step 3 of module M00926.
Step 4: Porphobilinogen => Hydroxymethylbilane. Reaction R00084 (BAY61_01995), as in step 4 of module M00926.
Step 5: Hydroxymethylbilane => Uroporphyrinogen III. Reaction R03165 (BAY61_04340, BAY61_04365, BAY61_02000), as in step 5 of module M00926.
Step 6: Uroporphyrinogen III => Precorrin 2. 2 S-Adenosyl-L-methionine + Uroporphyrinogen III <=> 2 S-Adenosyl-L-homocysteine + Precorrin 2 (R03194, EC 2.1.1.107). Catalysed by uroporphyrin-III C-methyltransferase / precorrin-2 dehydrogenase / sirohydrochlorin ferrochelatase: BAY61_17295; uroporphyrinogen III methyltransferase / synthase: BAY61_02000.
Step 7: Precorrin 2 => Sirohydrochlorin. Precorrin 2 + NAD+ <=> Sirohydrochlorin + NADH + H+ (R03947, EC 1.3.1.76). Catalysed by uroporphyrin-III C-methyltransferase / precorrin-2 dehydrogenase / sirohydrochlorin ferrochelatase: BAY61_17295.
Step 8: Sirohydrochlorin => Siroheme. Siroheme + 2 H+ <=> Fe2+ + Sirohydrochlorin (R02864, EC 4.99.1.4). Catalysed by uroporphyrin-III C-methyltransferase / precorrin-2 dehydrogenase / sirohydrochlorin ferrochelatase: BAY61_17295.

## Cobalamin biosynthesis, aerobic, uroporphyrinogen III => precorrin 2 => cobyrinate a,c-diamide (module M00925, partly present)
Step 1: Uroporphyrinogen III => Precorrin 2. Reaction R03194 (BAY61_17295, BAY61_02000), as in step 6 of module M00846.
Step 2: Precorrin 2 => Precorrin 3A. S-Adenosyl-L-methionine + Precorrin 2 <=> S-Adenosyl-L-homocysteine + Precorrin 3A + H+ (R03948, EC 2.1.1.130). Catalysed by precorrin-2 C20-methyltransferase / precorrin-3B C17-methyltransferase: BAY61_06070.
Step 3: Precorrin 3A => Precorrin 3B. Precorrin 3A + Oxygen + NADH + H+ <=> Precorrin 3B + NAD+ + H2O (R05217, EC 1.14.13.83). Catalysed by precorrin-3B synthase: BAY61_06060.
Step 4: Precorrin 3B => Precorrin 4. S-Adenosyl-L-methionine + Precorrin 3B <=> S-Adenosyl-L-homocysteine + Precorrin 4 (R05180, EC 2.1.1.131). Catalysed by precorrin-2 C20-methyltransferase / precorrin-3B C17-methyltransferase: BAY61_06070.
Step 5: Precorrin 4 => Precorrin 5. S-Adenosyl-L-methionine + Precorrin 4 <=> S-Adenosyl-L-homocysteine + Precorrin 5 (R05181, EC 2.1.1.133). Catalysed by precorrin-4/cobalt-precorrin-4 C11-methyltransferase: BAY61_06090.
Step 6: Precorrin 5 => Precorrin 6X. Precorrin 6X + Acetate + S-Adenosyl-L-homocysteine <=> Precorrin 5 + S-Adenosyl-L-methionine + H2O (R05219, EC 2.1.1.152). Catalysed by precorrin-6A synthase: BAY61_18585.
Step 7: Precorrin 6X => Precorrin 6Y. Precorrin 6Y + NADP+ <=> Precorrin 6X + NADPH + H+ (R05150, EC 1.3.1.54). Catalysed by precorrin-6A/cobalt-precorrin-6A reductase: BAY61_06080.
Step 8: Precorrin 6Y => Precorrin 8X. 2 S-Adenosyl-L-methionine + Precorrin 6Y <=> 2 S-Adenosyl-L-homocysteine + Precorrin 8X + CO2 (R05149, EC 2.1.1.132). Catalysed by precorrin-6B C5,15-methyltransferase / cobalt-precorrin-6B C5,C15-methyltransferase: BAY61_06095.
Step 9: Precorrin 8X <=> Hydrogenobyrinate (R05177, EC 5.4.99.61). Catalysed by precorrin-8X/cobalt-precorrin-8 methylmutase: cobH (BAY61_06065).
Step 10: Hydrogenobyrinate => Hydrogenobyrinate a,c diamide. Hydrogenobyrinate + 2 L-Glutamine + 2 ATP + 2 H2O <=> Hydrogenobyrinate a,c diamide + 2 Orthophosphate + 2 L-Glutamate + 2 ADP (R05224, EC 6.3.5.9). Catalysed by cobyrinic acid a,c-diamide synthase: BAY61_06110.
Step 11: Hydrogenobyrinate a,c diamide => Cob(II)yrinate a,c diamide. Hydrogenobyrinate a,c diamide + Cobalt ion + ATP + H2O <=> Cob(II)yrinate a,c diamide + Orthophosphate + ADP + H+ (R05227, EC 6.6.1.2). Catalysed by cobaltochelatase CobN: BAY61_06055.

## Heme biosynthesis, plants and bacteria, glutamate => heme (module M00121, partly present)
Step 1: L-Glutamate => L-Glutamyl-tRNA(Glu). tRNA(Glu) + L-Glutamate + ATP <=> L-Glutamyl-tRNA(Glu) + Diphosphate + AMP (R05578, EC 6.1.1.17). Catalysed by glutamyl-tRNA synthetase: BAY61_06360.
Step 2: L-Glutamyl-tRNA(Glu) => (S)-4-Amino-5-oxopentanoate. Reaction R04109 (BAY61_01990), as in step 1 of module M00926.
Step 3: (S)-4-Amino-5-oxopentanoate => 5-Aminolevulinate. Reaction R02272 (BAY61_02030, BAY61_02305, BAY61_13085, BAY61_22895), as in step 2 of module M00926.
Step 4: 5-Aminolevulinate => Porphobilinogen. Reaction R00036 (BAY61_02010), as in step 3 of module M00926.
Step 5: Porphobilinogen => Hydroxymethylbilane. Reaction R00084 (BAY61_01995), as in step 4 of module M00926.
Step 6: Hydroxymethylbilane => Uroporphyrinogen III. Reaction R03165 (BAY61_04340, BAY61_04365, BAY61_02000), as in step 5 of module M00926.
Step 7: Uroporphyrinogen III => Coproporphyrinogen III. Reaction R03197 (BAY61_11305), as in step 6 of module M00926.
Step 8: Coproporphyrinogen III => Protoporphyrinogen IX. Reaction R03220 or R06895. No gene is listed for this step.
Step 9: Protoporphyrinogen IX => Protoporphyrin. Protoporphyrinogen IX + 3 Oxygen <=> Protoporphyrin + 3 Hydrogen peroxide (R03222, EC 1.3.3.4). Catalysed by protoporphyrinogen/coproporphyrinogen III oxidase: BAY61_11310.
Step 10: Protoporphyrin => Heme. Protoporphyrin + Fe2+ <=> Heme + 2 H+ (R00310, EC 4.98.1.1). Catalysed by protoporphyrin/coproporphyrin ferrochelatase: BAY61_17075.

## Further reactions
- Cobalt-sirohydrochlorin => Cobalt-factor III. Cobalt-sirohydrochlorin + S-Adenosyl-L-methionine <=> Cobalt-factor III + S-Adenosyl-L-homocysteine (R05808, EC 2.1.1.151). Catalysed by precorrin-2 C20-methyltransferase / precorrin-3B C17-methyltransferase: BAY61_06070.
- Cobalt-precorrin 4 => Cobalt-precorrin 5A. Cobalt-precorrin 4 + S-Adenosyl-L-methionine <=> Cobalt-precorrin 5A + S-Adenosyl-L-homocysteine (R05810, EC 2.1.1.271). Catalysed by precorrin-4/cobalt-precorrin-4 C11-methyltransferase: BAY61_06090.
- Cobalt-precorrin 5B => Cobalt-precorrin 6. Cobalt-precorrin 5B + S-Adenosyl-L-methionine <=> Cobalt-precorrin 6 + S-Adenosyl-L-homocysteine (R07773, EC 2.1.1.195). Catalysed by cobalt-precorrin-5B (C1)-methyltransferase: BAY61_06085.
- Cobalt-precorrin 6 => Cobalt-dihydro-precorrin 6. Cobalt-precorrin 6 + NADH + H+ <=> Cobalt-dihydro-precorrin 6 + NAD+ (R05812, EC 1.3.1.106). Catalysed by precorrin-6A/cobalt-precorrin-6A reductase: BAY61_06080.
- Cobalt-dihydro-precorrin 6 => Cobalt-precorrin 7. Cobalt-dihydro-precorrin 6 + S-Adenosyl-L-methionine <=> Cobalt-precorrin 7 + S-Adenosyl-L-homocysteine + CO2 (R07774, EC 2.1.1.196). Catalysed by precorrin-6B C5,15-methyltransferase / cobalt-precorrin-6B C5,C15-methyltransferase: BAY61_06095.
- Cobalt-precorrin 7 => Cobalt-precorrin 8. Cobalt-precorrin 7 + S-Adenosyl-L-methionine <=> Cobalt-precorrin 8 + S-Adenosyl-L-homocysteine (R07775, EC 2.1.1.289). Catalysed by precorrin-6B C5,15-methyltransferase / cobalt-precorrin-6B C5,C15-methyltransferase: BAY61_06095.
- Cobalt-precorrin 8 <=> Cobyrinate (R05814, EC 5.4.99.60). Catalysed by precorrin-8X/cobalt-precorrin-8 methylmutase: cobH.
- Cobyrinate => Cob(II)yrinate a,c diamide. Cobyrinate + 2 L-Glutamine + 2 ATP + 2 H2O <=> Cob(II)yrinate a,c diamide + 2 L-Glutamate + 2 ADP + 2 Orthophosphate (R05815, EC 6.3.5.11). Catalysed by cobyrinic acid a,c-diamide synthase: BAY61_06110.
- Cob(I)yrinate a,c diamide => Adenosyl cobyrinate a,c diamide. Cob(I)yrinate a,c diamide + ATP <=> Adenosyl cobyrinate a,c diamide + Triphosphate (R05220, EC 2.5.1.17). Catalysed by cob(I)alamin adenosyltransferase: BAY61_25445; cob(I)alamin adenosyltransferase: BAY61_06105.
- Uroporphyrinogen I => Coproporphyrinogen I. Uroporphyrinogen I <=> Coproporphyrinogen I + 4 CO2 (R04972, EC 4.1.1.37). Catalysed by uroporphyrinogen decarboxylase: BAY61_11305.
- Protoporphyrin => Magnesium protoporphyrin. ATP + Protoporphyrin + Magnesium cation + H2O <=> ADP + Orthophosphate + Magnesium protoporphyrin + 2 H+ (R03877, EC 6.6.1.1). Catalysed by magnesium chelatase subunit D: BAY61_06100; magnesium chelatase subunit I: BAY61_17065.
- Fe2+ => Fe3+. Oxygen + 4 Fe2+ + 4 H+ <=> 4 Fe3+ + 2 H2O (R00078, EC 1.16.3.1). Catalysed by bacterioferritin B: BAY61_00600.
- Biliverdin => Bilirubin. Bilirubin + Oxidised coenzyme F420-(gamma-Glu)n <=> Biliverdin + Reduced coenzyme F420-(gamma-Glu)n (R12481, EC 1.3.98.-). Catalysed by F420H(2)-dependent biliverdin reductase: BAY61_17380.
- Heme => Heme O. Heme + H2O + trans,trans-Farnesyl diphosphate <=> Heme O + Diphosphate (R07411, EC 2.5.1.141). Catalysed by heme o synthase: BAY61_19735.
- Heme O => Heme A. Heme O + H2O + 2 Acceptor <=> Heme A + 2 Reduced acceptor (R07412, EC 1.17.99.9). Catalysed by heme a synthase: BAY61_19690.
- Heme => Biliverdin + Fe2+. Heme + 6 Reduced ferredoxin + 3 Oxygen + 6 H+ <=> Biliverdin + Fe2+ + CO + 6 Oxidized ferredoxin + 3 H2O (R11579, EC 1.14.15.20). Catalysed by heme oxygenase (biliverdin-producing, ferredoxin): BAY61_27885.
- Adenosyl cobinamide => Adenosyl cobyrinate hexaamide. Adenosyl cobyrinate hexaamide + (R)-1-Aminopropan-2-ol <=> Adenosyl cobinamide + H2O (R05226, EC 3.5.1.90). Catalysed by adenosylcobinamide hydrolase: BAY61_12190.
- Cob(I)alamin => Cobamide coenzyme. ATP + Cob(I)alamin <=> Triphosphate + Cobamide coenzyme (R01492, EC 2.5.1.17). Catalysed by cob(I)alamin adenosyltransferase: BAY61_25445; cob(I)alamin adenosyltransferase: BAY61_06105.
- Cobinamide => Adenosyl cobinamide. ATP + Cobinamide <=> Triphosphate + Adenosyl cobinamide (R07268, EC 2.5.1.17). Catalysed by cob(I)alamin adenosyltransferase: BAY61_25445; cob(I)alamin adenosyltransferase: BAY61_06105.

## Modules complete in this genome
- Cobalamin biosynthesis, cobyrinate a,c-diamide => cobalamin (M00122)
- Siroheme biosynthesis, glutamyl-tRNA => siroheme (M00846)
- Heme biosynthesis, bacteria, glutamyl-tRNA => coproporphyrin III => heme (M00926)
